Heme synthesis in Kocuria rhizophila P7 4
Subsystem of AGORA2 Kocuria rhizophila P7 4, a genome-scale metabolic model of Kocuria rhizophila P7 4, version 2.01. It holds 10 reactions and 11 genes.
Reactions are grouped by the subsystem they have in other AGORA2 strains.

- L-Glutamate 1-semialdehyde <=> 5-Amino-4-oxopentanoate in the cytoplasm. glutamate-1-semialdehyde aminotransferase (EC 5.4.3.8), encoded by GGK_RS0102750.
- 2 5-Amino-4-oxopentanoate => 2 H2O + H+ + Porphobilinogen in the cytoplasm. Porphobilinogen Synthase (EC 4.2.1.24), encoded by GGK_RS0102755.
- H2O + 4 Porphobilinogen => Hydroxymethylbilane + 4 Ammonium in the cytoplasm. Hydroxymethylbilane Synthase (EC 2.5.1.61, 4.3.1.8), encoded by GGK_RS0102765.
- Hydroxymethylbilane => H2O + Uroporphyrinogen III in the cytoplasm. Uroporphyrinogen-Iii Synthase (EC 4.2.1.75), encoded by GGK_RS0102760 or OG312_RS01725 or GGK_RS0110700.
- 4 H+ + Uroporphyrinogen III => 4 CO2 + Coproporphyrinogen III in the cytoplasm. Uroporphyrinogen Decarboxylase (Uroporphyrinogen Iii) (EC 4.1.1.37), encoded by GGK_RS0102785.
- Coproporphyrinogen III + 2 H+ + O2 => 2 CO2 + 2 H2O + Protoporphyrinogen IX in the cytoplasm. Coproporphyrinogen Oxidase (O2 Required) (EC 1.3.3.3), encoded by GGK_RS0101670.
- 3 O2 + 2 Protoporphyrinogen IX => 6 H2O + 2 Protoporphyrin in the cytoplasm. protoporphyrin hydrolase (EC 1.3.3.4), encoded by GGK_RS0102780.
- Fe2+ + Protoporphyrin => 2 H+ + Protoheme in the cytoplasm. Ferrochelatase, Cytosol, encoded by GGK_RS0102770.
- Farnesyl diphosphate + H2O + Protoheme => Heme O + Diphosphate in the cytoplasm. Heme O synthase (EC 2.5.1.-), encoded by GGK_RS0101325.
- UroporphyrinogenI + 4 H+ => 4 CO2 + Coproporphyrinogen I in the cytoplasm. uroporphyrinogen decarboxylase (uroporphyrinogen I) (EC 4.1.1.37), encoded by GGK_RS0102785.

Genes: GGK_RS0101670, GGK_RS0102770, GGK_RS0102750, GGK_RS0101325, GGK_RS0102765, GGK_RS0102755, GGK_RS0102780, GGK_RS0102760, OG312_RS01725, GGK_RS0110700, GGK_RS0102785